Pathway: Biosynthesis of various plant secondary metabolites - Sutcliffiella horikoshii
KEGG pathway bhk00999
Organism: Sutcliffiella horikoshii (Prokaryotes > Bacteria > Bacilli > Sutcliffiella)
Genes are placed on KEGG's reference pathway by orthology. The organism may not use every step.
Class: Metabolism > Biosynthesis of other secondary metabolites

Reactions
  L-Methionine => S-Adenosyl-L-methionine. Orthophosphate + Diphosphate + S-Adenosyl-L-methionine <=> ATP + L-Methionine + H2O (R00177, EC 2.5.1.6). Catalysed by S-adenosylmethionine synthetase: B4U37_17410.
  cis-beta-D-Glucosyl-2-hydroxycinnamate => cis-2-Hydroxycinnamate. cis-beta-D-Glucosyl-2-hydroxycinnamate + H2O <=> cis-2-Hydroxycinnamate + D-Glucose (R04998, EC 3.2.1.21). Catalysed by beta-glucosidase: B4U37_18745; beta-glucosidase: B4U37_18160.
  3-Dehydroshikimate => 3,5-Dehydroshikimate. 3-Dehydroshikimate + NADP+ <=> 3,5-Dehydroshikimate + NADPH + H+ (R12885, EC 1.1.1.25). Catalysed by shikimate dehydrogenase: B4U37_15460.
